# beta-Lactam resistance - Paraclostridium sordellii
KEGG pathway psor01501
Organism: Paraclostridium sordellii (Prokaryotes > Bacteria > Clostridia > Paraclostridium)
Derived from the reference map by orthology, which does not show that the pathway is active here.
Only part of this genome's gene assignments is listed here.
Class: Human Diseases > Drug resistance: antimicrobial

The beta-lactam antibiotics are the most widely used group of antibiotics, which exert their effect by interfering with the structural crosslinking of peptidoglycans in bacterial cell walls. Over the past decades, a rapid increase in the number of beta-lactam-resistant clinical isolates is observed. Bacterial resistance to beta-lactam antibiotics can be achieved by any of the following strategies: producing inactivating enzymes called beta-lactamases, altering the beta-lactam targets of penicillin-binding proteins (PBPs), reducing transport of beta-lactams into the periplasmic space via changes in porins, and using the mechanisms for exclusion of beta-lactams by way of efflux pumps. Resistance may result from intrinsic properties of organisms, through gene mutations, and through plasmid- and transposon-specified genes.

Interactions and regulation (reference wiring, genes placed by orthology):
* Key: -> activation, -| inhibition, => induced expression, =| repressed expression, --- binding, -+- dissociation, ..> indirect effect, -/- lost interaction, ... state change.
* beta-Lactam antibiotics -| RSJ16_07860 [mrcA]/RSJ16_15580 [mrcA]; RSJ16_03090 [mrdA]
* beta-Lactam antibiotics -> RSJ16_01625 [oppA] group (RSJ16_01625 [oppA], RSJ16_01630 [oppA], RSJ16_05020 [oppA], RSJ16_05045 [oppA], RSJ16_08330 [oppA], RSJ16_10380 [oppA], RSJ16_11990 [oppA], RSJ16_01615 [oppB], RSJ16_01610 [oppC], RSJ16_01605 [oppD], RSJ16_01600 [oppF]) (indirect effect)

Genes:
* RSJ16_07860: hypothetical protein [K05366; EC 2.4.99.28, 3.4.16.4]
* RSJ16_15580: penicillin-binding protein [K05366; EC 2.4.99.28, 3.4.16.4]
* RSJ16_03090: penicillin-binding protein [K05515; EC 3.4.16.4]
* RSJ16_01600: ABC transporter ATP-binding protein [K10823]
* RSJ16_01625: hypothetical protein [K15580]
* RSJ16_01630: hypothetical protein [K15580]
* RSJ16_05020: hypothetical protein [K15580]
* RSJ16_05045: hypothetical protein [K15580]
* RSJ16_08330: hypothetical protein [K15580]
* RSJ16_10380: hypothetical protein [K15580]
* RSJ16_11990: hypothetical protein [K15580]
* RSJ16_01615: peptide ABC transporter permease [K15581]
* RSJ16_01610: peptide ABC transporter permease [K15582]
* RSJ16_01605: peptide ABC transporter ATP-binding protein [K15583]
